Protein lipoylation via endogenous pathway in Allonocardiopsis opalescens

Class: Protein modification. Proteins placed by automatic annotation (unreviewed entries).

Sub-pathway: protein N(6)-(lipoyl)lysine from octanoyl-[acyl-carrier-protein]
Step 1 of 2: lipoyl(octanoyl) transferase (EC 2.3.1.181). Genes: lipB (CLV72_106144, A0A2T0PZZ8)
  octanoyl-[ACP] + L-lysyl-[protein] = N(6)-octanoyl-L-lysyl-[protein] + holo-[ACP] + H(+) [RHEA:17665]
Step 2 of 2: lipoyl synthase (EC 2.8.1.8). Genes: lipA (CLV72_106145, A0A2T0PZY0)
  [[Fe-S] cluster scaffold protein carrying a second [4Fe-4S](2+) cluster] + N(6)-octanoyl-L-lysyl-[protein] + 2 oxidized [2Fe-2S]-[ferredoxin] + 2 S-adenosyl-L-methionine + 4 H(+) = [[Fe-S] cluster scaffold protein] + N(6)-[(R)-dihydrolipoyl]-L-lysyl-[protein] + 4 Fe(3+) + 2 hydrogen sulfide + 2 5'-deoxyadenosine + 2 L-methionine + 2 reduced [2Fe-2S]-[ferredoxin] [RHEA:16585]
